A KEGG organism pathway
Organism: Streptomyces avermitilis (Prokaryotes > Bacteria > Actinomycetota > Streptomyces)
Projected from a reference pathway through KEGG orthologs, so not all of it need apply to this organism.

Reactions
- Squalene <=> Diploptene (R07322, EC 5.4.99.17). Catalysed by squalene-hopene/tetraprenyl-beta-curcumene cyclase: hopA (SAVERM_1650).
- Squalene => Diplopterol. Squalene + H2O <=> Diplopterol (R07323, EC 4.2.1.129). Catalysed by squalene-hopene/tetraprenyl-beta-curcumene cyclase: hopA.
- trans,trans-Farnesyl diphosphate => Pentalenene. trans,trans-Farnesyl diphosphate <=> Pentalenene + Diphosphate (R02305, EC 4.2.3.7). Catalysed by pentalenene synthase: ptlA (SAVERM_2998).
- Pentalenene => Pentalen-13-al. Pentalenene + 4 Reduced ferredoxin + 4 H+ + 2 Oxygen <=> Pentalen-13-al + 4 Oxidized ferredoxin + 3 H2O (R09814, EC 1.14.15.32). Catalysed by pentalenene oxygenase: ptlI (SAVERM_2999).
- trans,trans-Farnesyl diphosphate => (1E,4S,5E,7R)-Germacra-1(10),5-dien-11-ol. trans,trans-Farnesyl diphosphate + H2O <=> (1E,4S,5E,7R)-Germacra-1(10),5-dien-11-ol + Diphosphate (R07647, EC 4.2.3.22). Catalysed by germacradienol/geosmin synthase: geoA (SAVERM_2163).
- (1E,4S,5E,7R)-Germacra-1(10),5-dien-11-ol => Geosmin. (1E,4S,5E,7R)-Germacra-1(10),5-dien-11-ol + H2O <=> Geosmin + Acetone (R09487, EC 4.1.99.16). Catalysed by germacradienol/geosmin synthase: geoA.
- trans,trans-Farnesyl diphosphate => (-)-Germacrene D. trans,trans-Farnesyl diphosphate <=> (-)-Germacrene D + Diphosphate (R07648, EC 4.2.3.75). Catalysed by germacradienol/geosmin synthase: geoA.
- trans,trans-Farnesyl diphosphate => (+)-epi-Isozizaene. trans,trans-Farnesyl diphosphate <=> (+)-epi-Isozizaene + Diphosphate (R07830, EC 4.2.3.37). Catalysed by epi-isozizaene synthase: ezs (SAVERM_3032).
- (+)-epi-Isozizaene => (5S)-Albaflavenol. (+)-epi-Isozizaene + 2 Reduced [2Fe-2S] ferredoxin + 2 H+ + Oxygen <=> (5S)-Albaflavenol + 2 Oxidized [2Fe-2S] ferredoxin + H2O (R08851, EC 1.14.15.39). Catalysed by epi-isozizaene 5-monooxygenase / beta-farnesene synthase: cyp14 (SAVERM_3031).
- (5S)-Albaflavenol => Albaflavenone. (5S)-Albaflavenol + 2 Reduced [2Fe-2S] ferredoxin + 2 H+ + Oxygen <=> Albaflavenone + 2 Oxidized [2Fe-2S] ferredoxin + 2 H2O (R08852, EC 1.14.15.39). Catalysed by epi-isozizaene 5-monooxygenase / beta-farnesene synthase: cyp14.
- (5S)-Albaflavenol => Albaflavenone. (5R)-Albaflavenol + 2 Reduced [2Fe-2S] ferredoxin + 2 H+ + Oxygen <=> Albaflavenone + 2 Oxidized [2Fe-2S] ferredoxin + 2 H2O (R08854, EC 1.14.15.39). Catalysed by epi-isozizaene 5-monooxygenase / beta-farnesene synthase: cyp14.
- (+)-epi-Isozizaene => (5S)-Albaflavenol. (+)-epi-Isozizaene + 2 Reduced [2Fe-2S] ferredoxin + 2 H+ + Oxygen <=> (5R)-Albaflavenol + 2 Oxidized [2Fe-2S] ferredoxin + H2O (R08853, EC 1.14.15.39). Catalysed by epi-isozizaene 5-monooxygenase / beta-farnesene synthase: cyp14.
- trans,trans-Farnesyl diphosphate => beta-Farnesene. trans,trans-Farnesyl diphosphate <=> beta-Farnesene + Diphosphate (R08695, EC 4.2.3.47). Catalysed by epi-isozizaene 5-monooxygenase / beta-farnesene synthase: cyp14.
- trans,trans-Farnesyl diphosphate => Avermitilol. trans,trans-Farnesyl diphosphate + H2O <=> Avermitilol + Diphosphate (R09896, EC 4.2.3.96). Catalysed by avermitilol synthase: ams (SAVERM_76).

Compounds on the reference map, across all species
trans,trans-Farnesyl diphosphate; Squalene; (S)-2,3-Epoxysqualene; (2E,6E)-Farnesol; Pentalenene; Trichodiene; Aristolochene; (2Z,6E)-Farnesol; Presqualene diphosphate; 2-trans,6-trans-Farnesal; PR-toxin; Nivalenol; Tetrahymanol; Diplopterol; Diploptene; delta-Cadinene; Gossypol; alpha-Amyrin; beta-Amyrin; Lupeol; Taraxerol; Costunolide; Capsidiol; beta-Caryophyllene; alpha-Farnesene; beta-Farnesene; Germacrene B; Humulene; Longifolene; Nerolidol; beta-Selinene; Solavetivone; Vetispiradiene; Amorpha-4,11-diene; (+)-Germacrene A; (-)-Germacrene D; (1E,4S,5E,7R)-Germacra-1(10),5-dien-11-ol; (+)-epi-Isozizaene; Geosmin; (S)-beta-Bisabolene; gamma-Bisabolene; gamma-Humulene; (+)-Valencene; (5S)-Albaflavenol; Albaflavenone; (5R)-Albaflavenol; 8-epi-Cedrol; Germacra-1(10),4,11(13)-trien-12-ol; Germacrene A acid; 5-Epiaristolochene; Solavetivol; 24-Hydroxy-beta-amyrin; (+)-alpha-Santalene; (+)-alpha-Barbatene; (+)-delta-Selinene; (3R,6E)-Nerolidol; Germacrene C; (E)-gamma-Bisabolene; (E)-alpha-Bisabolene; (S)-beta-Macrocarpene; cis-Muurola-3,5-diene; Patchoulol; Isomultiflorenol; Cucurbitadienol; Protostadienol; Arabidiol; Dammarenediol-II; Thalianol; Germanicol; Dammara-20,24-diene; Camelliol C; Lupan-3beta,20-diol; (+)-beta-Chamigrene; Parkeol; Pentalen-13-al; (+)-beta-Caryophyllene; (+)-Caryolan-1-ol; 7-epi-alpha-Selinene; 5-epi-alpha-Selinene; Avermitilol; Achilleol B; alpha-seco-Amyrin; Marneral; beta-seco-Amyrin; Tirucalla-7,24-dien-3beta-ol; Baruol; (E)-2-epi-beta-Caryophyllene; (+)-epi-alpha-Bisabolol; (+)-Thujopsene

This pathway is Sesquiterpenoid and triterpenoid biosynthesis - Streptomyces avermitilis.
KEGG pathway sma00909
Class: Metabolism > Metabolism of terpenoids and polyketides

Sesquiterpenoids (C15 terpenoids) are a group of terpenoids consisting of three isoprene units. They are derive from farnesyl diphosphate (FPP) and can be cyclized to produce various skeletal structures. Sesquiterpenoid biosynthesis begins with the loss of diphosphate from FPP under the action of sesquiterpene synthesis enzymes, generating an allylic cation that is highly susceptible to intramolecular attacks. Cyclization of the farnesyl cation may take place onto either of the remaining double bonds with the result that 6-, 10-, or 11-membered rings may be formed. Many sesquiterpenoids have been isolated from plants, fungi, marine organisms, and Streptomyces species. This map shows a few examples of acyclic and cyclic sesquiterpenoids.

Related pathways
- Terpenoid backbone biosynthesis
